Biotin metabolism in Bacteroides cellulosilyticus ERR2221326
Subsystem of AGORA2 Bacteroides cellulosilyticus ERR2221326, a genome-scale metabolic model of Bacteroides cellulosilyticus ERR2221326, version 2.01. It holds 4 reactions and 6 genes.

reaction | equation | compartment | EC | gene rule | PMID
AOXSr: 8-amino-7-oxononanoate synthase | L-alanine + proton + Pimeloyl-CoA ⇌ 8-Amino-7-oxononanoate + Carbon dioxide + Coenzyme A | cytosol | 2.3.1.47 | ERR2221326.contigs.RAST.CDS.3996 or ERR2221326.contigs.RAST.CDS.1148 | -
AMAOTr: adenosylmethionine-8-amino-7-oxononanoate transaminase | 8-Amino-7-oxononanoate + S-Adenosyl-L-methionine ⇌ S-Adenosyl-4-methylthio-2-oxobutanoate + 7,8-Diaminononanoate | cytosol | 2.6.1.62 | ERR2221326.contigs.RAST.CDS.1147 | -
DBTS: dethiobiotin synthase | ATP + Carbon dioxide + 7,8-Diaminononanoate → ADP + Dethiobiotin + 3 proton + hydrogenphosphate | cytosol | 6.3.3.3 | ERR2221326.contigs.RAST.CDS.1151 | -
BTNCLi: biotin-carboxyl-carrier-protein:carbon-dioxide ligase (ADP-forming) | Holocarboxylase (biotin covalent bound to Lys residue of apoC) + ATP + Bicarbonate → ADP + Carboxybiotin-carboxyl-carrier protein + proton + hydrogenphosphate | cytosol | - | ERR2221326.contigs.RAST.CDS.1982 and ERR2221326.contigs.RAST.CDS.1983 and unknown genes | -

Genes: ERR2221326.contigs.RAST.CDS.1147, ERR2221326.contigs.RAST.CDS.3996, ERR2221326.contigs.RAST.CDS.1148, ERR2221326.contigs.RAST.CDS.1982, ERR2221326.contigs.RAST.CDS.1983, ERR2221326.contigs.RAST.CDS.1151